One subsystem of EMBL GEMs Vibrio anguillarum 775, a genome-scale metabolic model of Vibrio anguillarum 775: 6 reactions and 3 genes.
The model file names no subsystems; reactions are grouped by the subsystem or pathway that their identifiers have in BiGG, VMH, KEGG or MetaCyc, so a group may be only a fragment of its pathway.

1. Lysine oxygenase, EC 1.13.12.2
   L-Lysine + O2 -> CO2 + H+ + H2O + 5-Aminopentanamide  (cytosol)

2. APENTAMAH, EC 3.5.1.30
   H2O + 5-Aminopentanamide -> 5-Aminopentanoate + Ammonia  (cytosol)

3. 5-aminopentanoate:2-oxoglutarate aminotransferase, EC 2.6.1.48
   2-Oxoglutarate + 5-Aminopentanoate <-> L-Glutamate + 5-Oxopentanoate  (cytosol)

4. Glutarate-semialdehyde:NAD+ oxidoreductase, EC 1.2.1.20
   H2O + NAD+ + 5-Oxopentanoate -> 2 H+ + NADH + Glutarate  (cytosol)
   Genes: WP_013856590.1 or DD616_RS00135

5. Glutaryl-CoA synthetase, EC 6.2.1.6
   ATP + CoA + Glutarate -> ADP + Phosphate + Glutaryl-CoA  (cytosol)
   Genes: sucD

6. Glutaryl-CoA dehydrogenase (citosol), EC 1.3.99.7
   FAD + H+ + Glutaryl-CoA -> Crotonoyl-CoA + CO2 + FADH2  (cytosol)

Subsystem: Lysine metabolism